(R)-pantothenate biosynthesis in Anaerosporomusa subterranea

Class: Cofactor biosynthesis. Proteins placed by automatic annotation (unreviewed entries).

Sub-pathway: (R)-pantoate from 3-methyl-2-oxobutanoate
Step 1 of 2: 3-methyl-2-oxobutanoate hydroxymethyltransferase (EC 2.1.2.11). Genes: panB (AXX12_11900, A0A154BPV3)
  (6R)-5,10-methylene-5,6,7,8-tetrahydrofolate + 3-methyl-2-oxobutanoate + H2O = 2-dehydropantoate + (6S)-5,6,7,8-tetrahydrofolate [RHEA:11824]
Step 2 of 2: 2-dehydropantoate 2-reductase (EC 1.1.1.169). Genes: AXX12_12020 (A0A154BNE0), AXX12_08475 (A0A154BSG5)
  (R)-pantoate + NADP(+) = 2-dehydropantoate + NADPH + H(+) [RHEA:16233]

Sub-pathway: beta-alanine from L-aspartate
Step 1 of 1: aspartate 1-decarboxylase (EC 4.1.1.11). Genes: panD (AXX12_11890, A0A154BQV1)
  L-aspartate + H(+) = beta-alanine + CO2 [RHEA:19497]

Sub-pathway: (R)-pantothenate from (R)-pantoate and beta-alanine
Step 1 of 1: pantoate--beta-alanine ligase (AMP-forming) (EC 6.3.2.1). Genes: panC (AXX12_11895, A0A154BPR0)
  (R)-pantoate + beta-alanine + ATP = (R)-pantothenate + AMP + diphosphate + H(+) [RHEA:10912]
